Organism: Linum usitatissimum
Source: FlaxCyc enzyme list, placed on PMN pathways by enzyme name (computationally predicted pathway/genome database)

Reaction steps:
1. ATP + UMP => ADP + UDP (EC 2.7.4.22, 2.7.4.14)
   enzyme: UMP kinase, encoded by LUS10008988.G, LUS10031611.G, LUS10020884.G, LUS10033492.G, LUS10033733.G, LUS10031714.G, LUS10019509.G, LUS10031135.G
2. ATP + UDP => ADP + UTP (EC 2.7.4.6)
   no enzyme is linked to this step in the database
3. ATP + UTP + L-glutamine + H2O => 2 H+ + ADP + phosphate + CTP + L-glutamate (EC 6.3.4.2)
   enzyme: CTP synthetase, encoded by LUS10010020.G, LUS10038403.G, LUS10001218.G, LUS10025042.G, LUS10025043.G

Genes (13): LUS10008988.G, LUS10031611.G, LUS10020884.G, LUS10033492.G, LUS10033733.G, LUS10031714.G, LUS10019509.G, LUS10031135.G, LUS10010020.G, LUS10038403.G, LUS10001218.G, LUS10025042.G, LUS10025043.G

This is the pathway UTP and CTP de novo biosynthesis

Identifier: PWY-7176
Pathway class: Pyrimidine Ribonucleotide De Novo Biosynthesis
Part of: superpathway of pyrimidine deoxyribonucleotides de novo biosynthesis; superpathway of pyrimidine ribonucleosides salvage; superpathway of pyrimidine ribonucleotides de novo biosynthesis; superpathway of pyrimidine nucleobases salvage
Linked pathways: UMP -> pyrimidine nucleobases salvage I -> UMP biosynthesis I; CTP -> pyrimidine deoxyribonucleotides de novo biosynthesis I
Evidence in the reference record: experimental

Summary (from the reference record of this pathway):
General Background Pyrimidine and purine nucleotides are found in all living organisms. They are essential components of nucleic acids, and play a crucial role in growth, development and reproduction, as well as in a large number of essential metabolic progressions such as interconversions from sugars to polysaccharides, glycoproteins and phospholipids [PMID 9576794, 12369616, 16024685, 16669783]. The de novo pyrimidine nucleotide biosynthetic pathway (see UMP biosynthesis I) converts hydrogencarbonate, L-glutamine, L-aspartate and 5-phospho-α-D-ribose 1-diphosphate (PRPP) to UMP (UMP). This pathway appears to be one of the most ancient biochemical pathways as it is evolutionary conserved in all species. UMP is subsequently converted to other pyrimidines, as described in this pathway. About This Pathway The de novo biosynthesis of pyrimidine nucleotides starts with UMP, and proceeds via UDP to UTP. CTP is only formed de novo by deamination of UTP. The first enzyme of the pathway, UMP kinase, catalyzes the phosphorylation of UMP to form UDP. The eukaryotic enzyme also catalyzes the phosphorylation of CMP to CDP, and was thus named UMP/CMP kinase [PMID 15604701]. The next enzyme in the pathway, nucleoside diphosphate kinase (NDK), catalyzes a reaction in which the terminal phosphate of a nucleoside-triphosphate is transferred to a nucleoside-diphosphate - in this case, the transfer of a phosphate from the purine ATP to the pyrimidine UDP, forming UTP. The enzyme has a broad substrate specificity, and is involved in the biosynthesis of several nucleoside-triphosphates, including formation of CTP from CDP. In the plant Arabidopsis thaliana the enzyme is encoded by a small gene family and has been demonstrated to mediate polar auxin transport [PMID 15927941] and interact with other proteins conferring stress tolerance [PMID 12506203]. Interconversion between thymidine and cytidine nucleotides is made possible by the glutamine (or ammonia)-dependent enzyme CTP synthase.
